4-amino-4-deoxy-beta-L-arabinose-lipid A biosynthesis in Pseudomonas saponiphila

Class: Lipopolysaccharide metabolism. Proteins placed by automatic annotation (unreviewed entries).

Other members. Genes: arnT (SAMN05216178_1524, A0A1H4KSL4), arnT (SAMN05216178_3054, A0A1H4NYN9)
